A KEGG organism pathway
Organism: Pseudooceanicola algae (Prokaryotes > Bacteria > Alphaproteobacteria > Pseudooceanicola)
The steps and any description are KEGG's general ones. This genome's genes are matched to them by orthology.

## Reaction sequence 1
1. Oxaloacetate => Phosphoenolpyruvate. ATP + Oxaloacetate <=> ADP + Phosphoenolpyruvate + CO2 (R00341, EC 4.1.1.49). Catalysed by phosphoenolpyruvate carboxykinase (ATP): pckA (PSAL_022560).
2. Phosphoenolpyruvate <=> 2-Phospho-D-glycerate. 2-Phospho-D-glycerate <=> Phosphoenolpyruvate + H2O (R00658, EC 4.2.1.11). Catalysed by enolase 1/2/3: eno (PSAL_010150).
3. 2-Phospho-D-glycerate <=> 3-Phospho-D-glycerate (R01518, EC 5.4.2.11, 5.4.2.12). Catalysed by 2,3-bisphosphoglycerate-dependent phosphoglycerate mutase: gpmA (PSAL_037910); 2,3-bisphosphoglycerate-independent phosphoglycerate mutase: gpmI (PSAL_023400).
4. 3-Phospho-D-glycerate <=> 3-Phospho-D-glyceroyl phosphate. ATP + 3-Phospho-D-glycerate <=> ADP + 3-Phospho-D-glyceroyl phosphate (R01512, EC 2.7.2.3). Catalysed by phosphoglycerate kinase: pgk (PSAL_011390).
5. 3-Phospho-D-glyceroyl phosphate <=> D-Glyceraldehyde 3-phosphate. D-Glyceraldehyde 3-phosphate + Orthophosphate + NAD+ <=> 3-Phospho-D-glyceroyl phosphate + NADH + H+ (R01061, EC 1.2.1.12). Catalysed by glyceraldehyde 3-phosphate dehydrogenase (phosphorylating): gap_1 (PSAL_010990), gap_2 (PSAL_011000).
6. D-Glyceraldehyde 3-phosphate <=> Glycerone phosphate (R01015, EC 5.3.1.1). Catalysed by triosephosphate isomerase (TIM): tpiA (PSAL_005560).
7. Glycerone phosphate + D-Glyceraldehyde 3-phosphate <=> D-Fructose 1,6-bisphosphate. D-Fructose 1,6-bisphosphate <=> Glycerone phosphate + D-Glyceraldehyde 3-phosphate (R01068, EC 4.1.2.13). Catalysed by fructose-bisphosphate aldolase, class I: fda (PSAL_011400).
8. D-Fructose 1,6-bisphosphate => D-Fructose 6-phosphate. D-Fructose 1,6-bisphosphate + H2O <=> D-Fructose 6-phosphate + Orthophosphate (R00762, EC 3.1.3.11). Catalysed by fructose-1,6-bisphosphatase I: fbp (PSAL_030130).

## Reaction sequence 2
1. Pyruvate + Thiamin diphosphate => 2-(alpha-Hydroxyethyl)thiamine diphosphate. Pyruvate + Thiamin diphosphate <=> 2-(alpha-Hydroxyethyl)thiamine diphosphate + CO2 (R00014, EC 1.2.4.1). Catalysed by pyruvate dehydrogenase E1 component subunit alpha: acoA (PSAL_011420); pyruvate dehydrogenase E1 component subunit beta: dxs_1 (PSAL_011430).
2. 2-(alpha-Hydroxyethyl)thiamine diphosphate + Enzyme N6-(lipoyl)lysine <=> [Dihydrolipoyllysine-residue acetyltransferase] S-acetyldihydrolipoyllysine + Thiamin diphosphate (R03270, EC 1.2.4.1). Catalysed by pyruvate dehydrogenase E1 component subunit alpha: acoA; pyruvate dehydrogenase E1 component subunit beta: dxs_1.
3. [Dihydrolipoyllysine-residue acetyltransferase] S-acetyldihydrolipoyllysine <=> Acetyl-CoA + Enzyme N6-(dihydrolipoyl)lysine. Acetyl-CoA + Enzyme N6-(dihydrolipoyl)lysine <=> CoA + [Dihydrolipoyllysine-residue acetyltransferase] S-acetyldihydrolipoyllysine (R02569, EC 2.3.1.12). Catalysed by pyruvate dehydrogenase E2 component (dihydrolipoyllysine-residue acetyltransferase): pdhC (PSAL_011440).
  Alternative to steps 1-3: Pyruvate => Acetyl-CoA. Pyruvate + CoA + NAD+ <=> Acetyl-CoA + CO2 + NADH + H+ (R00209, EC 1.2.1.104). Catalysed by pyruvate dehydrogenase E1 component subunit alpha: acoA; pyruvate dehydrogenase E1 component subunit beta: dxs_1; dihydrolipoyl dehydrogenase: lpd (PSAL_011100), lpd3 (PSAL_019160); pyruvate dehydrogenase E2 component (dihydrolipoyllysine-residue acetyltransferase): pdhC.
4. Enzyme N6-(dihydrolipoyl)lysine <=> Enzyme N6-(lipoyl)lysine. Enzyme N6-(dihydrolipoyl)lysine + NAD+ <=> Enzyme N6-(lipoyl)lysine + NADH + H+ (R07618, EC 1.8.1.4). Catalysed by dihydrolipoyl dehydrogenase: lpd, lpd3.

## Reaction sequence 3 (genes listed for only part of it)
1. alpha-D-Glucose => alpha-D-Glucose 6-phosphate. ATP + alpha-D-Glucose <=> ADP + alpha-D-Glucose 6-phosphate (R01786, EC 2.7.1.2). Catalysed by glucokinase: glk (PSAL_003950).
2. alpha-D-Glucose 6-phosphate <=> D-Fructose 6-phosphate (R13199, EC 5.3.1.9). Catalysed by glucose-6-phosphate isomerase: pgi (PSAL_010170).
3. D-Fructose 6-phosphate => D-Fructose 1,6-bisphosphate. Reaction R00756 or R05805. No gene is listed for this step.
4. D-Fructose 1,6-bisphosphate <=> Glycerone phosphate + D-Glyceraldehyde 3-phosphate. Reaction R01068 (fda), as in step 7 of reaction sequence 1.
5. Glycerone phosphate <=> D-Glyceraldehyde 3-phosphate. Reaction R01015 (tpiA), as in step 6 of reaction sequence 1.
6. D-Glyceraldehyde 3-phosphate <=> 3-Phospho-D-glyceroyl phosphate. Reaction R01061 (gap_1, gap_2), as in step 5 of reaction sequence 1.
7. 3-Phospho-D-glyceroyl phosphate <=> 3-Phospho-D-glycerate. Reaction R01512 (pgk), as in step 4 of reaction sequence 1.
8. 3-Phospho-D-glycerate <=> 2-Phospho-D-glycerate. Reaction R01518 (gpmA, gpmI), as in step 3 of reaction sequence 1.
9. 2-Phospho-D-glycerate <=> Phosphoenolpyruvate. Reaction R00658 (eno), as in step 2 of reaction sequence 1.
10. Phosphoenolpyruvate => Pyruvate. ATP + Pyruvate <=> ADP + Phosphoenolpyruvate (R00200, EC 2.7.1.40). Catalysed by pyruvate kinase: ttuE (PSAL_024010).

## Further reactions
  alpha-D-Glucose <=> beta-D-Glucose (R01602, EC 5.1.3.3). Catalysed by aldose 1-epimerase: galM (PSAL_020960).
  beta-D-Glucose => beta-D-Glucose 6-phosphate. ATP + beta-D-Glucose <=> ADP + beta-D-Glucose 6-phosphate (R01600, EC 2.7.1.2). Catalysed by glucokinase: glk.
  alpha-D-Glucose 6-phosphate <=> beta-D-Glucose 6-phosphate (R02739, EC 5.3.1.9). Catalysed by glucose-6-phosphate isomerase: pgi.
  alpha-D-Glucose 6-phosphate <=> beta-D-Fructose 6-phosphate (R02740, EC 5.3.1.9). Catalysed by glucose-6-phosphate isomerase: pgi.
  Pyruvate <=> Phosphoenolpyruvate. ATP + Pyruvate + Orthophosphate <=> AMP + Phosphoenolpyruvate + Diphosphate (R00206, EC 2.7.9.1). Catalysed by pyruvate, orthophosphate dikinase: ppdK (PSAL_002700).
  Acetate => Acetyl-CoA. ATP + Acetate + CoA <=> AMP + Diphosphate + Acetyl-CoA (R00235, EC 6.2.1.1). Catalysed by acetyl-CoA synthetase: acsA_1 (PSAL_003020).
  Acetaldehyde <=> Acetate. Acetaldehyde + NAD+ + H2O <=> Acetate + NADH + H+ (R00710, EC 1.2.1.3). Catalysed by aldehyde dehydrogenase (NAD+): betB_2 (PSAL_026180), ald_1 (PSAL_028830), puuC (PSAL_030230), ald_2 (PSAL_036300).
  Acetaldehyde <=> Acetate. Acetaldehyde + NADP+ + H2O <=> Acetate + NADPH + H+ (R00711, EC 1.2.1.-). Catalysed by aldehyde dehydrogenase: adh (PSAL_015820).
  (S)-Lactate <=> Pyruvate. (S)-Lactate + NAD+ <=> Pyruvate + NADH + H+ (R00703, EC 1.1.1.27). Catalysed by L-lactate dehydrogenase: ldh (PSAL_027680).
  Ethanol <=> Acetaldehyde. Ethanol + NAD+ <=> Acetaldehyde + NADH + H+ (R00754, EC 1.1.1.1). Catalysed by S-(hydroxymethyl)glutathione dehydrogenase / alcohol dehydrogenase: flhA_2 (PSAL_026080); alcohol dehydrogenase, propanol-preferring: adhT (PSAL_032660).
  D-Glucose 1-phosphate <=> alpha-D-Glucose 6-phosphate (R00959, EC 5.4.2.2). Catalysed by phosphoglucomutase: pgm (PSAL_008800); phosphomannomutase / phosphoglucomutase: algC (PSAL_025990).

Name of this pathway: Glycolysis / Gluconeogenesis - Pseudooceanicola algae
KEGG pathway palw00010
Class: Metabolism > Carbohydrate metabolism

Glycolysis is the process of converting glucose into pyruvate and generating small amounts of ATP (energy) and NADH (reducing power). It is a central pathway that produces important precursor metabolites: six-carbon compounds of glucose-6P and fructose-6P and three-carbon compounds of glycerone-P, glyceraldehyde-3P, glycerate-3P, phosphoenolpyruvate, and pyruvate. Acetyl-CoA, another important precursor metabolite, is produced by oxidative decarboxylation of pyruvate. When the enzyme genes of this pathway are examined in completely sequenced genomes, the reaction steps of three-carbon compounds from glycerone-P to pyruvate form a conserved core module, which is found in almost all organisms and which sometimes contains operon structures in bacterial genomes. Gluconeogenesis is a synthesis pathway of glucose from noncarbohydrate precursors. It is essentially a reversal of glycolysis with minor variations of alternative paths.

## Modules complete in this genome
  Glycolysis, core module involving three-carbon compounds (M00002)
  Gluconeogenesis, oxaloacetate => fructose-6P (M00003)
  Pyruvate oxidation, pyruvate => acetyl-CoA (M00307)
